Organism: Lysinibacillus halotolerans. Proteins placed by automatic annotation (unreviewed entries).

Sub-pathway: menaquinol from 1,4-dihydroxy-2-naphthoate
Step 1 of 2: 1,4-dihydroxy-2-naphthoate polyprenyltransferase (EC 2.5.1.74). Genes: menA (EC501_08350, A0A3M8HAC0)
  an all-trans-polyprenyl diphosphate + 1,4-dihydroxy-2-naphthoate + H(+) = a 2-demethylmenaquinol + CO2 + diphosphate [RHEA:26478]
Step 2 of 2: demethylmenaquinone methyltransferase (EC 2.1.1.163). Genes: menG (EC501_03465, A0A3M8HE55)
  a 2-demethylmenaquinol + S-adenosyl-L-methionine = a menaquinol + S-adenosyl-L-homocysteine + H(+) [RHEA:42640]

Not placed at a step:
Member: o-succinylbenzoate synthase (EC 4.2.1.113). Genes: menC (EC501_09165, A0A3M8H9Q7)
  (1R,6R)-6-hydroxy-2-succinyl-cyclohexa-2,4-diene-1-carboxylate = 2-succinylbenzoate + H2O [RHEA:10196]
Member: o-succinylbenzoate--CoA ligase (EC 6.2.1.26). Genes: menE (EC501_17555, A0A3M8H1N2)
  2-succinylbenzoate + ATP + CoA = 2-succinylbenzoyl-CoA + AMP + diphosphate [RHEA:17009]
Member: 2-succinyl-5-enolpyruvyl-6-hydroxy-3-cyclohexene-1-carboxylic-acid synthase (EC 2.2.1.9). Genes: menD (EC501_17540, A0A3M8H134)
  isochorismate + 2-oxoglutarate + H(+) = 5-enolpyruvoyl-6-hydroxy-2-succinyl-cyclohex-3-ene-1-carboxylate + CO2 [RHEA:25593]
Member: 2-succinyl-6-hydroxy-2,4-cyclohexadiene-1-carboxylate synthase (EC 4.2.99.20). Genes: menH (EC501_17545, A0A3M8H110)
  5-enolpyruvoyl-6-hydroxy-2-succinyl-cyclohex-3-ene-1-carboxylate = (1R,6R)-6-hydroxy-2-succinyl-cyclohexa-2,4-diene-1-carboxylate + pyruvate [RHEA:25597]
Member: 1,4-dihydroxy-2-naphthoyl-CoA synthase (EC 4.1.3.36). Genes: menB (EC501_17550, A0A3M8H129)
  2-succinylbenzoyl-CoA + H(+) = 1,4-dihydroxy-2-naphthoyl-CoA + H2O [RHEA:26562]

Pathway: menaquinone biosynthesis (quinol/quinone metabolism) in Lysinibacillus halotolerans.
